Methylglyoxal Metabolism in Acetobacter senegalensis 108B
Subsystem of EMBL GEMs Acetobacter senegalensis 108B, a genome-scale metabolic model of Acetobacter senegalensis 108B. It holds 4 reactions and 7 genes.
The model file names no subsystems; reactions are grouped by the subsystem or pathway that their identifiers have in BiGG, VMH, KEGG or MetaCyc, so a group may be only a fragment of its pathway.

1. Methylglyoxal synthase, EC 4.2.3.3
   Dihydroxyacetone phosphate → Methylglyoxal + Phosphate  (cytosol)
   Genes: none (spontaneous)

2. Aldose reductase (methylglyoxal), EC 1.1.1.-
   H+ + Methylglyoxal + NADPH → Acetol + NADP+  (cytosol)
   Genes: ASN_RS00355 or ASN_RS01655 or ASN_RS09480 or ASN_RS02750

3. Lactoylglutathione lyase, EC 4.4.1.5
   Reduced glutathione + Methylglyoxal → (R)-S-Lactoylglutathione  (cytosol)
   Genes: gloA

4. Hydroxyacylglutathione hydrolase, EC 3.1.2.6
   H2O + (R)-S-Lactoylglutathione → Reduced glutathione + H+ + D-Lactate  (cytosol)
   Genes: ASN_RS06250 or ASN_RS10435